Brassinosteroid signaling

Organism: Coffea canephora
Source: Plant Reactome R-CCN-5632095; GO: brassinosteroid mediated signaling pathway (GO:0009742)

Inferred computationally, by protein orthology, from the curated rice pathway; names of forms and residue numbers follow that pathway's proteins.

Part of: Hormone signaling, transport, and metabolism; Regulation of seed size

Steps, following the curated links (steps without a link are placed after those that make their inputs):

Step 1: OsBSU is phosphorylated
Reaction: OsBSU => Phosphorylated OsBSU
Compartment: cytosol
Catalyst: phosphorylated OsBSK [plasma membrane], protein serine/threonine kinase activity (EC 2.7.11.-)
Where:
  OsBSU = any of GSCOC_T00015978001, GSCOC_T00015456001
  Phosphorylated OsBSU = any of phospho-GSCOC_T00015456001, phospho-GSCOC_T00015978001
  phospho-GSCOC_T00015456001: with O-phospho-L-serine
  phospho-GSCOC_T00015978001: with O-phospho-L-serine
  phosphorylated OsBSK = any of phospho-GSCOC_T00028670001, Homologues of Phospho BSK1
  phospho-GSCOC_T00028670001: with O-phospho-L-serine
  Homologues of Phospho BSK1 = any of phospho-GSCOC_T00041029001, phospho-GSCOC_T00024536001
  phospho-GSCOC_T00041029001: with O-phospho-L-serine
  phospho-GSCOC_T00024536001: with O-phospho-L-serine

Step 2: phosphorylated BSU transported to nucleus
Reaction: Phosphorylated OsBSU [cytosol] => Phosphorylated OsBSU [nucleoplasm]

Step 3: Phospho GSK is dephosphorylated
Reaction: phosphorylated Homologues of GSK1 (LOC_Os01g10840) => Homologues of GSK1 (LOC_Os01g10840)
Compartment: nucleoplasm
Catalyst: Phosphorylated OsBSU, phosphatase activity (EC 3.1.3)
Where:
  Homologues of GSK1 (LOC_Os01g10840) = any of GSCOC_T00016873001, GSCOC_T00013985001

Step 4: Phospho BZR/BES is dephosphorylated
Reaction: phosphoprylated BZR/BES => BZR/BES
Compartment: nucleoplasm
Catalyst: PP2A, phosphoprotein phosphatase activity (EC 3.1.3.55)
Where:
  phosphoprylated BZR/BES = any of Homologues of Phospho BES, phospho-GSCOC_T00021384001
  Homologues of Phospho BES = any of phospho-GSCOC_T00024852001, phospho-GSCOC_T00040306001
  phospho-GSCOC_T00024852001: with O-phospho-L-serine
  phospho-GSCOC_T00040306001: with O-phospho-L-serine
  phospho-GSCOC_T00021384001: with O-phospho-L-serine
  BZR/BES = any of Homologues of BES like (LOC_Os07g39220), GSCOC_T00021384001
  Homologues of BES like (LOC_Os07g39220) = any of GSCOC_T00024852001, GSCOC_T00040306001
  PP2A = any of Homologues of PP2A-like (LOC_Os01g49690), GSCOC_T00021881001, Homologues of PP2A-like (LOC_Os03g62730), GSCOC_T00038825001, GSCOC_T00029749001, GSCOC_T00032126001, Homologues of PP2A2 (LOC_Os03g59060)
  Homologues of PP2A-like (LOC_Os01g49690) = any of GSCOC_T00009757001, GSCOC_T00004789001
  Homologues of PP2A-like (LOC_Os03g62730) = any of GSCOC_T00038183001, GSCOC_T00019110001
  Homologues of PP2A2 (LOC_Os03g59060) = any of GSCOC_T00009694001, GSCOC_T00024986001
Followed by: step 5

Step 5: Transcription of LIC
Outputs: GSCOC_T00040561001
Compartment: nucleoplasm
Inhibited by: BZR/BES

Step 6: Transcription of BZR
Outputs: BZR/BES
Compartment: nucleoplasm
Inhibited by: GSCOC_T00040561001

Step 7: BZR recruits TPR
Reaction: BZR/BES + TPL/TPR => BZR/TPR
Compartment: nucleoplasm
Where:
  TPL/TPR = any of GSCOC_T00000705001, Homologues of TPR3 (LOC_Os03g14980)
  Homologues of TPR3 (LOC_Os03g14980) = any of GSCOC_T00022199001, GSCOC_T00038534001, GSCOC_T00017178001
  BZR/TPR = complex of BZR/BES, TPL/TPR

Step 8: BZR interacts with PIF4
Reaction: BZR/BES + GSCOC_T00017057001 => BZR/PIF4
Compartment: nucleoplasm
Where:
  BZR/PIF4 = complex of BZR/BES, GSCOC_T00017057001

Step 9: BIM1 like interacts with BZR
Reaction: GSCOC_T00022672001 + BZR/BES => BZR/BIM1
Compartment: nucleoplasm
Where:
  BZR/BIM1 = complex of GSCOC_T00022672001, BZR/BES

Step 10: 14-3-3 retains Phospho BZR/BES in cytosol
Reaction: GSCOC_T00033755001 + phosphoprylated BZR/BES => 14-3-3/Phosphorylated BZR complex
Compartment: cytosol
Inhibited by: 14-3-3/Phospho BKI1 complex
Where:
  14-3-3/Phosphorylated BZR complex = complex of GSCOC_T00033755001, phosphoprylated BZR/BES
  14-3-3/Phospho BKI1 complex = complex of GSCOC_T00033755001, Ghost homologue of Phospho BKI1

Step 11: BZR/BES is phosphorylated
Reaction: BZR/BES => phosphoprylated BZR/BES
Compartment: nucleoplasm
Catalyst: Homologues of GSK1 (LOC_Os01g10840), protein serine/threonine kinase activity (EC 2.7.11.-)
Activators (+): 14-3-3/Phosphorylated BZR complex [cytosol]

Step 12: Phosphorylated BZR/BES transportd to the cytosol
Reaction: phosphoprylated BZR/BES [nucleoplasm] => phosphoprylated BZR/BES [cytosol]

Step 13: Transcription of DLT
Outputs: GSCOC_T00030270001
Compartment: nucleoplasm

Members (29): GSCOC_T00000705001, GSCOC_T00004789001, GSCOC_T00009694001, GSCOC_T00009757001, GSCOC_T00013985001, GSCOC_T00015456001, GSCOC_T00015978001, GSCOC_T00016873001, GSCOC_T00017057001, GSCOC_T00017178001, GSCOC_T00019110001, GSCOC_T00021384001, GSCOC_T00021881001, GSCOC_T00022199001, GSCOC_T00022672001, GSCOC_T00024536001, GSCOC_T00024852001, GSCOC_T00024986001, GSCOC_T00028670001, GSCOC_T00029749001, GSCOC_T00030270001, GSCOC_T00032126001, GSCOC_T00033755001, GSCOC_T00038183001, GSCOC_T00038534001, GSCOC_T00038825001, GSCOC_T00040306001, GSCOC_T00040561001, GSCOC_T00041029001